Pathway: Pinene, camphor and geraniol degradation - Phnomibacter ginsenosidimutans
KEGG pathway fls00907
Organism: Phnomibacter ginsenosidimutans (Prokaryotes > Bacteria > Bacteroidota > Phnomibacter)
Projected from a reference pathway through KEGG orthologs, so not all of it need apply to this organism.
Only part of this genome's gene assignments is listed here.
Class: Metabolism > Metabolism of terpenoids and polyketides

Reactions:
  3-Hydroxy-3-(4-methylpent-3-en-1-yl)glutaryl-CoA => 7-Methyl-3-oxo-6-octenoyl-CoA. 3-Hydroxy-3-(4-methylpent-3-en-1-yl)glutaryl-CoA <=> 7-Methyl-3-oxo-6-octenoyl-CoA + Acetate (R08090, EC 4.1.3.4). Catalysed by hydroxymethylglutaryl-CoA lyase: GLV81_04655.
  7-Methyl-3-oxo-6-octenoyl-CoA => 5-Methylhex-4-enoyl-CoA. 7-Methyl-3-oxo-6-octenoyl-CoA + CoA <=> 5-Methylhex-4-enoyl-CoA + Acetyl-CoA (R08091, EC 2.3.1.16). Catalysed by acetyl-CoA acyltransferase: GLV81_01400.
  5-Methyl-3-oxo-4-hexenoyl-CoA => 3-Methylcrotonyl-CoA. 5-Methyl-3-oxo-4-hexenoyl-CoA + CoA <=> 3-Methylcrotonyl-CoA + Acetyl-CoA (R08095, EC 2.3.1.16). Catalysed by acetyl-CoA acyltransferase: GLV81_01400.
